Glyoxylate cycle in Paranoxybacillus vitaminiphilus

Class: Carbohydrate metabolism. Proteins placed by automatic annotation (unreviewed entries).

Sub-pathway: (S)-malate from isocitrate
Step 2 of 2: malate synthase (EC 2.3.3.9). Genes: glcB (B0I26_11733, A0A327YDQ5)
  glyoxylate + acetyl-CoA + H2O = (S)-malate + CoA + H(+) [RHEA:18181]
